EMBL GEMs Elioraea tepidiphila DSM 17972: genome-scale metabolic model of Elioraea tepidiphila DSM 17972
Built automatically with CarveMe from the RefSeq genome (Machado et al. 2018, PMID 30192979).

The model has 1638 reactions, 1218 metabolites and 863 genes. Metabolites by compartment: cytosol 862, periplasm 198, extracellular space 158.
The model file names no subsystems; reactions are grouped by the subsystem or pathway that their identifiers have in BiGG, VMH, KEGG or MetaCyc, so a group may be only a fragment of its pathway.

Subsystems (reactions, genes):
- Exchange and demand reactions: 158, 0
- Glycerophospholipid metabolism: 124, 17
- Transport, Inner Membrane: 122, 92
- Cell Envelope Biosynthesis: 122, 51
- Cofactor and Prosthetic Group Biosynthesis: 122, 107
- Alternate Carbon Metabolism: 101, 92
- Transport, Outer Membrane Porin: 81, 6
- Nucleotide Salvage Pathway: 68, 49
- Transport: 60, 65
- Membrane Lipid Metabolism: 44, 26
- Inorganic Ion Transport and Metabolism: 38, 25
- Arginine and proline metabolism: 36, 34
- Lipopolysaccharide Biosynthesis / Recycling: 35, 21
- Murein Recycling: 29, 24
- Oxidative Phosphorylation: 23, 30
- Glycolysis / Gluconeogenesis: 23, 31
- Tyrosine, Tryptophan, and Phenylalanine Metabolism: 21, 21
- Purine and Pyrimidine Biosynthesis: 20, 20
- Valine, leucine, and isoleucine metabolism: 18, 24
- Transport, extracellular: 18, 12
- Lysine metabolism: 16, 8
- PHAs Metabolism: 16, 3
- Histidine metabolism: 15, 18
- Transport, Outer Membrane: 14, 6
- Methionine Metabolism: 14, 15
- Threonine and Lysine Metabolism: 13, 18
- Cysteine Metabolism: 12, 17
- Reactions with no subsystem: 12, 8
- Folate Metabolism: 11, 9
- Murein Biosynthesis: 11, 8
- Citric Acid Cycle: 10, 14
- Pentose phosphate pathway: 9, 8
- Amino Acid Metabolism: 8, 6
- Pyruvate metabolism: 8, 10
- Glycine and Serine Metabolism: 8, 12
- Nucleotides and nucleic acids: 7, 4
- Amino acids and related molecules: 7, 5
- Aromatic Compounds Degradation, B Ketoadipate pathway: 6, 5
- Vitamins and Cofactor Biosynthesis: 6, 4
- Nitrogen metabolism: 6, 6
- Anaplerotic Reactions: 6, 8
- Lipids: 5, 1
- Alanine and Aspartate Metabolism: 5, 8
- Carbohydrates and related molecules: 5, 3
- Methylglyoxal Metabolism: 5, 7
- Valine, leucine and isoleucine degradation: 5, 2
- Fatty Acid Metabolism: 5, 0
- Other Amino Acid Metabolism: 4, 8
- 4 hydroxyphenylacetate catabolism: 4, 4
- Putative Transporters: 4, 1
- Central Metabolism: 4, 5
- Glyoxylate and dicarboxylate metabolism: 4, 8
- NAD Metabolism: 4, 2
- Aromatic Acid Breakdown: 3, 3
- Aromatic Compound degradation: 3, 3
- Fatty Acid Degradation: 3, 3
- Purine metabolism: 3, 0
- Folate biosynthesis: 3, 1
- Pyrimidine catabolism: 3, 1
- Fatty acid activation: 3, 4
- Phosphate and sulfur: 3, 0
- Glutamate metabolism: 3, 4
- Glyoxylate Metabolism: 3, 3
- Glycine, serine, alanine, and threonine metabolism: 3, 4
- Propanoate metabolism: 2, 3
- Nucleotide Metabolism: 2, 2
- TCA cycle: 2, 3
- Glycerolipid metabolism: 2, 3
- Redox Metabolism: 2, 2
- Sulfur metabolism: 2, 2
- Glycine, serine and threonine metabolism: 2, 3
- Alternate Carbon and Nitrogen source, Amines and Polyamines Metabolism: 2, 2
- Butanoate metabolism: 2, 2
- Pyrimidine metabolism: 2, 2
- Riboflavin metabolism: 2, 3
- Glutathione metabolism: 2, 3
- Tyrosine metabolism: 2, 2
- Channel-type facilitator: 2, 7
- Biomass and maintenance functions: 2, 2
- Gluconeogenesis: 2, 3
- Respiration: 2, 2
- Pentose and glucuronate interconversions: 2, 1
- Benzoate degradation: 1, 1
- Urea cycle and metabolism of amino groups: 1, 1
- Aminosugars metabolism: 1, 0
- Pyruvate Met: 1, 1
- Nucleotides: 1, 1
- Transport of unknown mechanism: 1, 0
- Coenzymes and prosthetic groups: 1, 0
- Purine metabolism (De novo): 1, 2
- IMP Biosynthesis: 1, 2
- Stickland Reaction: 1, 1
- Starch and sucrose metabolism: 1, 0
- Other function: 1, 1
- Secondary transporters: 1, 0
- Methane metabolism: 1, 2
- Membrane bioenergetics: 1, 1
- One carbon pool by folate: 1, 0
- Membrane Metabolism: 1, 0
- Calvin cycle/Pentose phosphate pathway: 1, 1
- Terpenoid backbone biosynthesis: 1, 1
- Citrate cycle (TCA cycle): 1, 1
- Polyprenyl Metabolism: 1, 1
- Inositol phosphate metabolism: 1, 1
- 1 2 Propanediol Catabolism: 1, 0
- Energy Metabolism: 1, 1
- Nicotinate and nicotinamide metabolism: 1, 1
- Other: 1, 0
- Vitamin B6 metabolism: 1, 1
- Alternate Carbon source: 1, 0
- Alanine, aspartate and glutamate metabolism: 1, 1
- Oxidoreduction of electron transfer metabolites: 1, 1
- SUCC transport: 1, 1
- Photosynthesis: 1, 2
- Cofactor and Prosthetic Group Metabolism: 1, 3
- ATP-driven transport: 1, 5
- Thiamine metabolism: 1, 1
- Tryptophan metabolism: 1, 2
- Transport, ABC system: 1, 5

Biomass reaction Biomass reaction: 0.000215957 10-Formyltetrahydrofolate + 0.497466 L-Alanine + 0.000215957 S-Adenosyl-L-methionine + 0.286451 L-Arginine + 0.233442 L-Asparagine + 0.233442 L-Aspartate + 52.4155 ATP + 0.00504062 Calcium + 0.00504062 Chloride + 0.000557809 Coenzyme A + 9.68419e-05 Co2+ + 0.129292 CTP + 0.000686609 Cu2+ + 0.0886878 L-Cysteine + 0.0253397 DATP + 0.0261638 DCTP + 0.0261638 DGTP + 0.0253397 DTTP + 0.000215957 Flavin adenine dinucleotide oxidized + 0.00650293 Fe2+ + 0.00756142 Fe3+ + 0.254849 L-Glutamine + 0.254849 L-Glutamate + 0.59329 Glycine + 0.208303 GTP + 47.0666 H2O + 0.0917461 L-Histidine + 0.281354 L-Isoleucine + 0.189029 Potassium + 0.436303 L-Leucine + 0.332324 L-Lysine + 0.148832 L-Methionine + 0.00840103 Magnesium + 0.000215957 5,10-Methylenetetrahydrofolate + 0.000669178 Mn2+ + 9.68419e-05 Menaquinol 8 + 0.00177318 Nicotinamide adenine dinucleotide + 0.000432883 Nicotinamide adenine dinucleotide phosphate + 0.179414 L-Phenylalanine + 0.214074 L-Proline + 0.000215957 Pyridoxal 5'-phosphate + 0.000215957 Riboflavin + 0.208977 L-Serine + 0.004201 Sulfate + 0.000215957 5,6,7,8-Tetrahydrofolate + 0.000215957 Thiamine diphosphate + 0.245675 L-Threonine + 0.0550478 L-Tryptophan + 0.133541 L-Tyrosine + 0.0968419 Undecaprenyl-diphospho-N-acetylmuramoyl-(N-acetylglucosamine)-L-ala-D-glu-meso-2,6-diaminopimeloyl-D-ala-D-ala + 0.139553 UTP + 0.409798 L-Valine + 0.000330231 Zinc => 52.2462 ADP + 52.2462 H+ + 52.242 Phosphate + 0.749462 Diphosphate